Organism: Chryseomicrobium excrementi. Proteins placed by automatic annotation (unreviewed entries).

Sub-pathway: 4-methyl-5-(2-phosphoethyl)-thiazole from 5-(2-hydroxyethyl)-4-methylthiazole
Step 1 of 1: hydroxyethylthiazole kinase (EC 2.7.1.50). Genes: thiM (CQS04_09880, A0A2M9EZ09)
  5-(2-hydroxyethyl)-4-methylthiazole + ATP = 4-methyl-5-(2-phosphooxyethyl)-thiazole + ADP + H(+) [RHEA:24212]

Sub-pathway: thiamine phosphate from 4-amino-2-methyl-5-diphosphomethylpyrimidine and 4-methyl-5-(2-phosphoethyl)-thiazole
Step 1 of 1: thiamine phosphate synthase (EC 2.5.1.3). Genes: thiE (CQS04_09890, A0A2M9EYC2)
  2-[(2R,5Z)-2-carboxy-4-methylthiazol-5(2H)-ylidene]ethyl phosphate + 4-amino-2-methyl-5-(diphosphooxymethyl)pyrimidine + 2 H(+) = thiamine phosphate + CO2 + diphosphate [RHEA:47844]
  2-(2-carboxy-4-methylthiazol-5-yl)ethyl phosphate + 4-amino-2-methyl-5-(diphosphooxymethyl)pyrimidine + 2 H(+) = thiamine phosphate + CO2 + diphosphate [RHEA:47848]
  4-methyl-5-(2-phosphooxyethyl)-thiazole + 4-amino-2-methyl-5-(diphosphooxymethyl)pyrimidine + H(+) = thiamine phosphate + diphosphate [RHEA:22328]

Not placed at a step:
Member: tRNA uracil 4-sulfurtransferase (EC 2.8.1.4). Genes: thiI (CQS04_00375, A0A2M9F1N4)
  [ThiI sulfur-carrier protein]-S-sulfanyl-L-cysteine + a uridine in tRNA + 2 reduced [2Fe-2S]-[ferredoxin] + ATP + H(+) = [ThiI sulfur-carrier protein]-L-cysteine + a 4-thiouridine in tRNA + 2 oxidized [2Fe-2S]-[ferredoxin] + AMP + diphosphate [RHEA:24176]
  [ThiS sulfur-carrier protein]-C-terminal Gly-Gly-AMP + S-sulfanyl-L-cysteinyl-[cysteine desulfurase] + AH2 = [ThiS sulfur-carrier protein]-C-terminal-Gly-aminoethanethioate + L-cysteinyl-[cysteine desulfurase] + A + AMP + 2 H(+) [RHEA:43340]
Member: aminopyrimidine aminohydrolase (EC 3.5.99.2). Genes: tenA (CQS04_09875, A0A2M9EYC3)
  4-amino-5-aminomethyl-2-methylpyrimidine + H2O = 4-amino-5-hydroxymethyl-2-methylpyrimidine + NH4(+) [RHEA:31799]
  thiamine + H2O = 5-(2-hydroxyethyl)-4-methylthiazole + 4-amino-5-hydroxymethyl-2-methylpyrimidine + H(+) [RHEA:17509]

Pathway: thiamine diphosphate biosynthesis (cofactor biosynthesis) in Chryseomicrobium excrementi.
